Organism: Loa loa. Proteins placed by automatic annotation (unreviewed entries).

Other members. Genes: LOAG_08597 (A0A1I7V5Y7), A0A1I7VT62

Pathway: tetrahydrofolate interconversion (one-carbon metabolism) in Loa loa.
